L-serine biosynthesis in Cellulomonas gilvus ATCC 13127

Class: Amino-acid biosynthesis. Proteins placed by automatic annotation (unreviewed entries).

Sub-pathway: L-serine from 3-phospho-D-glycerate
Step 1 of 3: phosphoglycerate dehydrogenase (EC 1.1.1.95); 2-oxoglutarate reductase (EC 1.1.1.399). Genes: Celgi_2017 (F7ZZA2)
  (2R)-3-phosphoglycerate + NAD(+) = 3-phosphooxypyruvate + NADH + H(+) [RHEA:12641]
  (R)-2-hydroxyglutarate + NAD(+) = 2-oxoglutarate + NADH + H(+) [RHEA:49612]
Step 2 of 3: phosphoserine transaminase (EC 2.6.1.52). Genes: Celgi_0500 (F8A607)
  O-phospho-L-serine + 2-oxoglutarate = 3-phosphooxypyruvate + L-glutamate [RHEA:14329]
  4-(phosphooxy)-L-threonine + 2-oxoglutarate = (R)-3-hydroxy-2-oxo-4-phosphooxybutanoate + L-glutamate [RHEA:16573]
